# O-Antigen repeat unit biosynthesis - Bacillus amyloliquefaciens XH7
KEGG pathway bxh00542
Organism: Bacillus amyloliquefaciens XH7 (Prokaryotes > Bacteria > Bacilli > Bacillus)
Projected from a reference pathway through KEGG orthologs, so not all of it need apply to this organism.
Class: Metabolism > Glycan biosynthesis and metabolism

O-antigen is a repetitive glycan polymer synthesized as the most variable part in the lipopolysaccharide (LPS) biosynthesis (map00541). Structural diversity of O-antigen repeat units results from genetic diversity as summarized here for completely sequenced Escherichia coli genomes, many of which are for pathogenic strains.

## Genes
- tagO (BAXH7_03677): UDP-N-acetylglucosamine:undecaprenyl-P N-acetylglucosaminyl-1-P transferase [K02851; EC 2.7.8.33, 2.7.8.35]
